Organism: Thalassolituus oleivorans MIL-1. Proteins placed by automatic annotation (unreviewed entries).

Other members. Genes: TOL_1447 (M5DRS9)

Pathway: nitrate reduction (assimilation) (nitrogen metabolism) in Thalassolituus oleivorans MIL-1.
